Organism: Phreatobacter cathodiphilus. Proteins placed by automatic annotation (unreviewed entries).

Other members. Genes: C6569_17475 (A0A2S0NEW9)

Pathway: purine nucleoside salvage (purine metabolism) in Phreatobacter cathodiphilus.
